LPS lipid A biosynthesis in Cellulomonas carbonis T26

Class: Bacterial outer membrane biogenesis. Proteins placed by automatic annotation (unreviewed entries).

Member: UDP-N-acetylglucosamine diphosphorylase (EC 2.7.7.23); glucosamine-1-phosphate N-acetyltransferase (EC 2.3.1.157). Genes: glmU (N868_12455, A0A0A0BV76)
  N-acetyl-alpha-D-glucosamine 1-phosphate + UTP + H(+) = UDP-N-acetyl-alpha-D-glucosamine + diphosphate [RHEA:13509]
  alpha-D-glucosamine 1-phosphate + acetyl-CoA = N-acetyl-alpha-D-glucosamine 1-phosphate + CoA + H(+) [RHEA:13725]
